One subsystem of EMBL GEMs Bacillus patagoniensis DSM 16117, a genome-scale metabolic model of Bacillus patagoniensis DSM 16117: 4 reactions and 3 genes.
The model file names no subsystems; reactions are grouped by the subsystem or pathway that their identifiers have in BiGG, VMH, KEGG or MetaCyc, so a group may be only a fragment of its pathway.

1. DCMP deaminase, EC 3.5.4.12
   DCMP + H+ + H2O <-> DUMP + Ammonium  (cytosol)
   Genes: WP_078390927.1

2. Pyrimidine-nucleoside phosphorylase (cytosine), EC 2.4.2.2
   Cytosine + Alpha-D-Ribose 1-phosphate -> Cytidine + Phosphate  (cytosol)
   Genes: WP_078391284.1

3. ITP:cytidine 5'-phosphotransferase, EC 2.7.1.48
   Cytidine + ITP -> CMP + H+ + IDP  (cytosol)
   Genes: WP_078390892.1

4. Uridine kinase (ITP:Uridine), EC 2.7.1.48
   ITP + Uridine -> H+ + IDP + UMP  (cytosol)
   Genes: WP_078390892.1

Subsystem: Pyrimidine metabolism